Target: Slc27a2
Organism: Mus musculus (translated from human by orthology)
Identifier: O35488
Protein name: Long-chain fatty acid transport protein 2

Regulation collected from pathway and interaction resources:
- Ar (Androgen receptor) regulates transcription of Slc27a2 [HTRIdb; PMID 20610535]